Organism: Sphingobium yanoikuyae ATCC 51230. Proteins placed by automatic annotation (unreviewed entries).

Sub-pathway: L-homocysteine from O-succinyl-L-homoserine
Step 1 of 1. Genes: metZ (HMPREF9718_00369, K9CXB4)
  O-succinyl-L-homoserine + hydrogen sulfide = L-homocysteine + succinate [RHEA:27826]

Sub-pathway: L-homoserine from L-aspartate
Step 1 of 3: aspartate kinase (EC 2.7.2.4). Genes: HMPREF9718_01007 (K9DDP0)
  L-aspartate + ATP = 4-phospho-L-aspartate + ADP [RHEA:23776]
Step 2 of 3: aspartate-semialdehyde dehydrogenase (EC 1.2.1.11). Genes: asd (HMPREF9718_00186, K9DHR3)
  L-aspartate 4-semialdehyde + phosphate + NADP(+) = 4-phospho-L-aspartate + NADPH + H(+) [RHEA:24284]

Sub-pathway: O-acetyl-L-homoserine from L-homoserine
Step 1 of 1: homoserine O-acetyltransferase (EC 2.3.1.31). Genes: metAA (HMPREF9718_04216, K9CLW2), metXA (HMPREF9718_01596, K9CVD6)
  L-homoserine + acetyl-CoA = O-acetyl-L-homoserine + CoA [RHEA:13701]

Not placed at a step:
Other members. Genes: HMPREF9718_02735 (K9D8D9)

Pathway: L-methionine biosynthesis via de novo pathway (amino-acid biosynthesis) in Sphingobium yanoikuyae ATCC 51230.
